Pathway: Endocytosis - Desulfuromonas soudanensis
KEGG pathway des04144
Organism: Desulfuromonas soudanensis (Prokaryotes > Bacteria > Thermodesulfobacteriota > Desulfuromonas)
The steps and any description are KEGG's general ones. This genome's genes are matched to them by orthology.
Class: Cellular Processes > Transport and catabolism

[Genes]
  DSOUD_0424: phosphatidylserine/phosphatidylglycerophosphate/cardiolipin synthase [K01115; EC 3.1.4.4]
